One subsystem of EMBL GEMs Sphingopyxis indica DS15, a genome-scale metabolic model of Sphingopyxis indica DS15: 3 reactions and 2 genes.
The model file names no subsystems; reactions are grouped by the subsystem or pathway that their identifiers have in BiGG, VMH, KEGG or MetaCyc, so a group may be only a fragment of its pathway.

1. 2-oxoglutarate synthase (rev), EC 1.2.7.3
   2-Oxoglutarate + CoA + H+ + Oxidized ferredoxin → CO2 + Succinyl-CoA + Reduced ferredoxin  (cytosol)

2. Pyruvate dehydrogenase (dihydrolipoamide dehydrogenase) reversible, EC 1.8.1.4
   NAD+ + Dihydrolipoamide → H+ + NADH + Lipoamide  (cytosol)
   Genes: WP_089215553.1

3. Oxoglutarate dehydrogenase (lipoamide), EC 1.2.4.2
   2-Oxoglutarate + H+ + Lipoamide ⇌ CO2 + S Succinyldihydrolipoamide  (cytosol)
   Genes: WP_089215461.1

Subsystem: TCA cycle